Saudi moumouvirus

Carbohydrate-active enzymes of this genome, by CAZy family (locus or protein name [GenBank protein]).
Taxonomy ID: 1956188
Lineage: Viruses; Varidnaviria; Bamfordvirae; Nucleocytoviricota; Megaviricetes; Imitervirales; Orthomivirineae; Mimiviridae; Megamimivirinae; Moumouvirus; unclassified Moumouvirus
GlycosylTransferases (GT) in 10 proteins

GT4
  glycosyltransferase GTB-type domain protein [AQN68364.1]
GT8
  ORF [AQN68077.1]
GT25
  glycosyltransferase family 25 fused to procollagen lysine 2-oxoglutarate 5-dioxygenase [AQN68146.1]
GT25+GT10
  glycosyltransferase family [AQN68794.1]
GT32
  glycosyltransferase [AQN68186.1]
  glycosyltransferase [AQN68351.1]
  glycosyltransferase [AQN68352.1]
GTnc
  ORF [AQN68069.1]
GTnc+GTnc
  ORF [AQN68109.1]